EMBL GEMs Lutibaculum baratangense AMV1: Membrane bioenergetics
Organism: Lutibaculum baratangense AMV1
3 reactions and 1 gene.
The model file names no subsystems; reactions are grouped by the subsystem or pathway that their identifiers have in BiGG, VMH, KEGG or MetaCyc, so a group may be only a fragment of its pathway.

1. FMN reductase  NADPH dependent
   FMN + H+ + NADPH => NADP+ + Flavin mononucleotide reduced  (cytosol)

2. Menauinol oxidase  72 protons
   4 H+ [cytosol] + 0.5 O2 [cytosol] + Menaquinol 7 [cytosol] => H2O [cytosol] + 4 H+ [extracellular space] + Menaquinone 7 [cytosol]

3. NADH dehydrogenase  Menaquinone 7  no proton
   H+ + NADH + Menaquinone 7 => NAD+ + Menaquinol 7  (cytosol)
   Genes: WP_051402218.1